Organism: Aquirufa antheringensis. Proteins placed by automatic annotation (unreviewed entries).

Sub-pathway: L-homocysteine from O-succinyl-L-homoserine
Step 1 of 1. Genes: metZ (EWU20_11140, A0A4Q9B8A8)
  O-succinyl-L-homoserine + hydrogen sulfide = L-homocysteine + succinate [RHEA:27826]

Sub-pathway: L-homoserine from L-aspartate
Step 1 of 3: aspartate kinase (EC 2.7.2.4). Genes: EWU20_10305 (A0A4Q9B9Q2)
  L-aspartate + ATP = 4-phospho-L-aspartate + ADP [RHEA:23776]
Step 1 of 3: aspartate kinase (EC 2.7.2.4); homoserine dehydrogenase (EC 1.1.1.3). Genes: thrA (EWU20_10790, A0A4Q9B9W0)
  L-aspartate + ATP = 4-phospho-L-aspartate + ADP [RHEA:23776]
  L-homoserine + NAD(+) = L-aspartate 4-semialdehyde + NADH + H(+) [RHEA:15757]
  L-homoserine + NADP(+) = L-aspartate 4-semialdehyde + NADPH + H(+) [RHEA:15761]
Step 2 of 3: aspartate-semialdehyde dehydrogenase (EC 1.2.1.11). Genes: asd (EWU20_10050, A0A4Q9B9K2)
  L-aspartate 4-semialdehyde + phosphate + NADP(+) = 4-phospho-L-aspartate + NADPH + H(+) [RHEA:24284]

Sub-pathway: L-methionine from L-homocysteine (MetH route)
Step 1 of 1: methionine synthase (EC 2.1.1.13). Genes: metH (EWU20_10975, A0A4Q9B933)
  (6S)-5-methyl-5,6,7,8-tetrahydrofolate + L-homocysteine = (6S)-5,6,7,8-tetrahydrofolate + L-methionine [RHEA:11172]

Sub-pathway: O-acetyl-L-homoserine from L-homoserine
Step 1 of 1: homoserine O-acetyltransferase (EC 2.3.1.31). Genes: metX (EWU20_04160, A0A4Q9BDU0)
  L-homoserine + acetyl-CoA = O-acetyl-L-homoserine + CoA [RHEA:13701]

Pathway: L-methionine biosynthesis via de novo pathway (amino-acid biosynthesis) in Aquirufa antheringensis.
